Organism: Salvia bowleyana
Source: MapMan bin assignment (PLAZA 5.0)

Genes assigned to this bin (2):
- SalBow3G0812
- SalBow4G0358

MapMan bin: Cell wall organisation > hemicellulose > xylan > biosynthesis > glucuronosyltransferase activities > glucuronoxylan glucuronosyltransferase (IRX7)
Identifier: 21.2.2.1.2.2
Parent bin: Cell wall organisation > hemicellulose > xylan > biosynthesis > glucuronosyltransferase activities
